Phytoene biosynthesis in Kitasatospora aureofaciens

Class: Carotenoid biosynthesis. Proteins placed by automatic annotation (unreviewed entries).

Other members. Genes: HS99_0004965 (A0A1E7N905), HS99_0020145 (A0A1E7ND31)
